Photosynthesis > photophosphorylation > photosystem II > repair and reassembly cycle
Glycine max, MapMan bin assignment (PLAZA 5.0)

Identifier: 1.1.1.4
Parent bin: Photosynthesis > photophosphorylation > photosystem II
Child terms with annotated genes: Photosynthesis > photophosphorylation > photosystem II > repair and reassembly cycle > protease (FtsH1/5) (2); Photosynthesis > photophosphorylation > photosystem II > repair and reassembly cycle > protease (FtsH2/8) (5); Photosynthesis > photophosphorylation > photosystem II > repair and reassembly cycle > stabilizing factor (ELIP) (2); Photosynthesis > photophosphorylation > photosystem II > repair and reassembly cycle > repair factor (PPL1) (1); Photosynthesis > photophosphorylation > photosystem II > repair and reassembly cycle > photoprotective factor (MPH1) (2); Photosynthesis > photophosphorylation > photosystem II > repair and reassembly cycle > assembly factor (HHL1) (1); Photosynthesis > photophosphorylation > photosystem II > repair and reassembly cycle > assembly factor (MET1) (2); Photosynthesis > photophosphorylation > photosystem II > repair and reassembly cycle > assembly factor (CYP38) (2); Photosynthesis > photophosphorylation > photosystem II > repair and reassembly cycle > assembly factor (LQY1) (2)

Photosynthesis > photophosphorylation > photosystem II > repair and reassembly cycle > protease (FtsH1/5) (2):
LOC100803824, LOC100807408

Photosynthesis > photophosphorylation > photosystem II > repair and reassembly cycle > protease (FtsH2/8) (5):
LOC100800550, LOC100816354, LOC100788601, FTSH9, LOC100798355

Photosynthesis > photophosphorylation > photosystem II > repair and reassembly cycle > stabilizing factor (ELIP) (2):
- LOC100306375 (chlorophyll A-B binding protein)
- ELIP (early light-induced protein)

Photosynthesis > photophosphorylation > photosystem II > repair and reassembly cycle > repair factor (PPL1) (1):
- LOC100305918 (psbP-like protein 1, chloroplastic)

Photosynthesis > photophosphorylation > photosystem II > repair and reassembly cycle > photoprotective factor (MPH1) (2):
- LOC100779195 (protein MAINTENANCE OF PSII UNDER HIGH LIGHT 1)
- LOC100803864 (uncharacterized LOC100803864)

Photosynthesis > photophosphorylation > photosystem II > repair and reassembly cycle > assembly factor (HHL1) (1):
- LOC100306628 (uncharacterized LOC100306628)

Photosynthesis > photophosphorylation > photosystem II > repair and reassembly cycle > assembly factor (MET1) (2):
LOC100820619, SHOOT1

Photosynthesis > photophosphorylation > photosystem II > repair and reassembly cycle > assembly factor (CYP38) (2):
- CYP53 (peptidyl-prolyl cis-trans isomerase CYP53)
- CYP60 (peptidyl-prolyl cis-trans isomerase CYP60)

Photosynthesis > photophosphorylation > photosystem II > repair and reassembly cycle > assembly factor (LQY1) (2):
- LOC100305711 (putative disulfide-isomerase LQY1)
- LOC100815666 (protein disulfide-isomerase LQY1, chloroplastic)
